Carbohydrate-active enzymes of one genome, by CAZy family (locus or protein name [GenBank protein]).
Glycoside Hydrolases (GH) in 208 proteins; GlycosylTransferases (GT) in 84 proteins; Polysaccharide Lyases (PL) in 5 proteins; Carbohydrate Esterases (CE) in 26 proteins; Auxiliary Activitys (AA) in 59 proteins; Carbohydrate-Binding Modules (CBM) in 79 proteins

GH1
  SMAC4_02293 [WPJ63605.1]
GH2
  SMAC4_05835 [WPJ65303.1]
  SMAC4_00262 [WPJ59006.1]
  SMAC4_06980 [WPJ67198.1]
  SMAC4_07935 (fragment) [WPJ67134.1]
  SMAC4_03170 [WPJ60745.1]
  SMAC4_01491 [WPJ58623.1]
  SMAC4_01576 [WPJ58533.1]
GH3
  SMAC4_04515 [WPJ62734.1]
  SMAC4_05638 [WPJ62491.1]
  SMAC4_06603 [WPJ60053.1]
  SMAC4_03290 [WPJ66751.1]
  SMAC4_07509 (fragment) [WPJ66362.1]
  SMAC4_03836 [WPJ66514.1]
  SMAC4_03085 [WPJ60652.1]
  SMAC4_08511 [WPJ57168.1]
  SMAC4_01389 [WPJ58730.1]
  SMAC4_08072 [WPJ57283.1]
GH5
  SMAC4_08144 [WPJ65000.1]
  SMAC4_03672 [WPJ66068.1]
  SMAC4_03628 [WPJ66023.1]
  SMAC4_06336 [WPJ67057.1]
  SMAC4_08559 [WPJ66349.1]
  SMAC4_04726 [WPJ62001.1]
  SMAC4_03202 [WPJ60776.1]
  SMAC4_02972 [WPJ58332.1]
GH6
  SMAC4_06907 [WPJ59568.1]
  SMAC4_06174 [WPJ66967.1]
GH7
  SMAC4_09043 [WPJ62593.1]
  SMAC4_07589 [WPJ67363.1]
  SMAC4_07134 [WPJ66935.1]
  SMAC4_09483 [WPJ67317.1]
  SMAC4_07912 [WPJ67158.1]
GH7+CBM1
  SMAC4_03724 [WPJ61639.1]
GH10
  SMAC4_08023 [WPJ62909.1]
  SMAC4_06610 [WPJ60059.1]
  SMAC4_06950 [WPJ67228.1]
  SMAC4_14044 [WPJ66382.1]
  SMAC4_05155 (fragment) [WPJ61046.1]
GH10+CBM1
  SMAC4_07668 [WPJ67432.1]
GH11
  SMAC4_00595 [WPJ59346.1]
  SMAC4_05157 [WPJ61048.1]
GH11+CBM1
  SMAC4_06865 [WPJ59613.1]
GH12
  SMAC4_07994 (fragment) [WPJ62882.1]
GH13
  SMAC4_08188 [WPJ65164.1]
  SMAC4_02134 [WPJ63778.1]
  SMAC4_03618 [WPJ66013.1]
  SMAC4_08544 (fragment) [WPJ66333.1]
  SMAC4_03080 [WPJ61917.1]
GH13+CBM20
  SMAC4_08465 [WPJ58090.1]
GH13+GH133
  SMAC4_01428 [WPJ58692.1]
GH13+GT5
  SMAC4_03619 [WPJ66014.1]
  SMAC4_05986 [WPJ57743.1]
GH15
  SMAC4_02830 [WPJ58185.1]
GH15+CBM20
  SMAC4_06215 [WPJ64658.1]
  SMAC4_01752 [WPJ61442.1]
GH16
  SMAC4_01179 [WPJ62415.1]
  SMAC4_05642 (fragment) [WPJ62487.1]
  SMAC4_05338 [WPJ63370.1]
  SMAC4_05301 [WPJ63331.1]
  SMAC4_00149 [WPJ63535.1]
  SMAC4_04040 [WPJ60216.1]
  SMAC4_00295 (fragment) [WPJ59040.1]
  SMAC4_04421 [WPJ59888.1]
  SMAC4_07720 (fragment) [WPJ66388.1]
  SMAC4_07656 [WPJ66231.1]
  SMAC4_07003 [WPJ67175.1]
  SMAC4_12904 [WPJ60930.1]
  SMAC4_04613 [WPJ58417.1]
  SMAC4_09536 [WPJ57190.1]
  SMAC4_09528 [WPJ57149.1]
  SMAC4_02784 (fragment) [WPJ58142.1]
GH17
  SMAC4_05920 [WPJ65386.1]
  SMAC4_08936 [WPJ63933.1]
  SMAC4_00289 [WPJ59033.1]
  SMAC4_00971 [WPJ62215.1]
  SMAC4_08490 [WPJ58117.1]
GH18
  SMAC4_06074 [WPJ65617.1]
  SMAC4_09121 (fragment) [WPJ64069.1]
  SMAC4_05689 [WPJ65505.1]
  SMAC4_13660 (fragment) [WPJ63608.1]
  SMAC4_09039 [WPJ62589.1]
  SMAC4_00409 [WPJ59154.1]
  SMAC4_12618 [WPJ60176.1]
  SMAC4_10122 (fragment) [WPJ60376.1]
  SMAC4_07398 [WPJ65815.1]
  SMAC4_02928 [WPJ58287.1]
GH18+CBM1
  SMAC4_01100 [WPJ62335.1]
GH18+CBM50
  SMAC4_05265 [WPJ57377.1]
GH20
  SMAC4_04610 [WPJ58412.1]
GH25
  SMAC4_01381 [WPJ58738.1]
GH26
  SMAC4_09100 [WPJ57238.1]
GH28
  SMAC4_03515 [WPJ65911.1]
  SMAC4_00782 [WPJ61774.1]
GH30
  SMAC4_06057 (fragment) [WPJ65600.1]
  SMAC4_08837 [WPJ63071.1]
  SMAC4_00806 [WPJ61799.1]
  SMAC4_07359 [WPJ61701.1]
GH31
  SMAC4_08660 [WPJ65234.1]
  SMAC4_08406 [WPJ62559.1]
  SMAC4_04391 [WPJ59856.1]
  SMAC4_08332 [WPJ60909.1]
  SMAC4_05780 [WPJ57855.1]
GH35
  SMAC4_03908 [WPJ60354.1]
  SMAC4_01325 [WPJ58795.1]
GH36
  SMAC4_05810 [WPJ57809.1]
GH37
  SMAC4_00220 [WPJ58964.1]
  SMAC4_04377 [WPJ59841.1]
GH38
  SMAC4_00353 [WPJ59098.1]
GH43
  SMAC4_06990 [WPJ67188.1]
  SMAC4_06987 [WPJ67191.1]
  SMAC4_03020 [WPJ61853.1]
  SMAC4_06817 [WPJ57659.1]
  SMAC4_01537 [WPJ58575.1]
GH43+CBM35
  SMAC4_05928 (fragment) [WPJ65394.1]
GH43+CBM42
  SMAC4_08931 [WPJ63938.1]
GH43+CBM91
  SMAC4_07274 [WPJ62690.1]
GH45+CBM1
  SMAC4_08680 [WPJ67297.1]
GH47
  SMAC4_09232 (fragment) [WPJ65294.1]
  SMAC4_02735 [WPJ60433.1]
  SMAC4_04842 [WPJ59418.1]
  SMAC4_03674 [WPJ66070.1]
  SMAC4_03884 [WPJ66460.1]
  SMAC4_07614 [WPJ66185.1]
  SMAC4_04988 [WPJ57471.1]
  SMAC4_02865 [WPJ58219.1]
GH51
  SMAC4_03542 [WPJ65937.1]
GH53
  SMAC4_00249 [WPJ58993.1]
GH55
  SMAC4_09830 (fragment) [WPJ62809.1]
  SMAC4_09511 [WPJ63275.1]
  SMAC4_09578 (fragment) [WPJ62808.1]
  SMAC4_09312 [WPJ66540.1]
  SMAC4_03480 [WPJ66558.1]
  SMAC4_09482 [WPJ67318.1]
  SMAC4_09605 [WPJ61172.1]
  SMAC4_09111 [WPJ57225.1]
  SMAC4_12999 (fragment) [WPJ57197.1]
GH63
  SMAC4_02532 [WPJ60640.1]
GH64
  SMAC4_05339 [WPJ63371.1]
  SMAC4_03154 (fragment) [WPJ60724.1]
GH67
  SMAC4_00293 [WPJ59038.1]
GH71
  SMAC4_00302 [WPJ59047.1]
  SMAC4_03313 (fragment) [WPJ66727.1]
  SMAC4_07937 (fragment) [WPJ67132.1]
GH71+CBM24+CBM24
  SMAC4_09661 (fragment) [WPJ64097.1]
  SMAC4_07936 (fragment) [WPJ67133.1]
GH71+CBM24+CBM24+CBM24
  SMAC4_00009 [WPJ65550.1]
  SMAC4_09424 [WPJ63724.1]
GH72
  SMAC4_06772 [WPJ64964.1]
  SMAC4_04192 [WPJ64493.1]
  SMAC4_00788 [WPJ61780.1]
  SMAC4_03229 [WPJ60814.1]
GH72+CBM43
  SMAC4_05105 [WPJ60997.1]
GH74+CBM1
  SMAC4_06979 [WPJ67199.1]
GH75
  SMAC4_00566 [WPJ59317.1]
GH76
  SMAC4_00173 [WPJ63557.1]
  SMAC4_07836 [WPJ59807.1]
  SMAC4_02619 [WPJ60552.1]
  SMAC4_03657 [WPJ66052.1]
  SMAC4_03620 [WPJ66015.1]
  SMAC4_07380 [WPJ61721.1]
  SMAC4_01031 [WPJ62273.1]
  SMAC4_01656 [WPJ61351.1]
  SMAC4_05476 [WPJ57542.1]
GH79
  SMAC4_00213 [WPJ58956.1]
  SMAC4_03567 [WPJ65961.1]
GH81
  SMAC4_03868 (fragment) [WPJ66475.1]
GH92
  SMAC4_03435 [WPJ66604.1]
  SMAC4_00804 [WPJ61796.1]
GH93
  SMAC4_05858 [WPJ65325.1]
  SMAC4_07508 [WPJ66361.1]
GH94
  SMAC4_05684 [WPJ65510.1]
GH105
  SMAC4_04312 [WPJ57921.1]
GH114
  SMAC4_08771 [WPJ67274.1]
GH115
  SMAC4_06373 [WPJ65688.1]
  SMAC4_07023 [WPJ59994.1]
GH125
  SMAC4_03434 (fragment) [WPJ66605.1]
  SMAC4_07631 [WPJ66206.1]
  SMAC4_04773 [WPJ62046.1]
  SMAC4_01645 [WPJ58465.1]
GH128
  SMAC4_02417 [WPJ64805.1]
  SMAC4_07269 [WPJ62697.1]
  SMAC4_07148 [WPJ61219.1]
  SMAC4_07147 [WPJ61218.1]
GH131
  SMAC4_01885 [WPJ63120.1]
GH131+CBM1
  SMAC4_09184 [WPJ65127.1]
GH132
  SMAC4_04777 [WPJ62050.1]
  SMAC4_04326 [WPJ57935.1]
GH152
  SMAC4_12587 [WPJ58852.1]
GH154
  SMAC4_04495 [WPJ59961.1]
GHnc
  SMAC4_02453 [WPJ64841.1]
  SMAC4_05542 [WPJ59718.1]
  SMAC4_08772 [WPJ67275.1]
  SMAC4_03342 [WPJ66699.1]
  SMAC4_02933 [WPJ58293.1]
  SMAC4_05957 [WPJ57773.1]
GT1
  SMAC4_04089 (fragment) [WPJ64369.1]
  SMAC4_08632 [WPJ65207.1]
  SMAC4_06693 [WPJ62962.1]
  SMAC4_04912 [WPJ59487.1]
  SMAC4_06348 (fragment) [WPJ67046.1]
  SMAC4_01052 [WPJ62293.1]
  SMAC4_01358 [WPJ58760.1]
  SMAC4_05173 [WPJ57292.1]
GT2
  SMAC4_08577 [WPJ62456.1]
  SMAC4_07993 [WPJ62881.1]
  SMAC4_00190 [WPJ58932.1]
  SMAC4_07828 [WPJ59816.1]
  SMAC4_00273 [WPJ59016.1]
  SMAC4_03109 [WPJ60676.1]
  SMAC4_07162 (fragment) [WPJ61235.1]
  SMAC4_01800 [WPJ61490.1]
  SMAC4_01722 [WPJ61414.1]
  SMAC4_00968 [WPJ62212.1]
  SMAC4_01799 [WPJ61489.1]
  SMAC4_02767 [WPJ58123.1]
GT3
  SMAC4_06646 [WPJ60095.1]
GT4
  SMAC4_06770 [WPJ64962.1]
  SMAC4_05699 [WPJ65495.1]
  SMAC4_07237 [WPJ64188.1]
  SMAC4_12075 [WPJ65136.1]
  SMAC4_07132 [WPJ66933.1]
  SMAC4_08775 [WPJ67278.1]
GT8
  SMAC4_06656 [WPJ62922.1]
  SMAC4_06637 [WPJ60086.1]
GT15
  SMAC4_06106 [WPJ65649.1]
  SMAC4_02037 [WPJ63884.1]
  SMAC4_08364 [WPJ60181.1]
  SMAC4_07123 [WPJ66924.1]
  SMAC4_04663 [WPJ61934.1]
GT20
  SMAC4_06043 [WPJ65586.1]
  SMAC4_07606 [WPJ67379.1]
  SMAC4_01474 [WPJ58643.1]
GT21
  SMAC4_03191 [WPJ60766.1]
GT22
  SMAC4_01154 [WPJ62389.1]
  SMAC4_01945 [WPJ63183.1]
  SMAC4_02235 [WPJ63666.1]
  SMAC4_05174 [WPJ57293.1]
GT24
  SMAC4_03536 (fragment) [WPJ65931.1]
GT31
  SMAC4_03653 [WPJ66048.1]
  SMAC4_08562 [WPJ66352.1]
GT32
  SMAC4_07999 [WPJ62887.1]
  SMAC4_05159 (fragment) [WPJ61050.1]
  SMAC4_03722 [WPJ61641.1]
  SMAC4_12617 [WPJ61195.1]
  SMAC4_01297 [WPJ58822.1]
GT33
  SMAC4_00796 [WPJ61788.1]
GT34
  SMAC4_06753 [WPJ64945.1]
  SMAC4_02783 [WPJ58141.1]
GT35
  SMAC4_09126 [WPJ61289.1]
GT39
  SMAC4_02375 [WPJ64759.1]
GT41
  SMAC4_04006 [WPJ60252.1]
GT48
  SMAC4_05918 [WPJ65384.1]
GT50
  SMAC4_07410 (fragment) [WPJ65804.1]
GT55
  SMAC4_02065 [WPJ63856.1]
GT57
  SMAC4_02262 [WPJ63639.1]
  SMAC4_12740 [WPJ58396.1]
GT58
  SMAC4_04688 [WPJ61959.1]
GT59
  SMAC4_03022 [WPJ61855.1]
GT62
  SMAC4_05540 [WPJ59716.1]
  SMAC4_03808 [WPJ61553.1]
  SMAC4_05727 [WPJ57908.1]
GT66
  SMAC4_04366 [WPJ57976.1]
GT69
  SMAC4_01133 [WPJ62368.1]
  SMAC4_08966 [WPJ67238.1]
GT76
  SMAC4_06985 [WPJ67193.1]
GT90
  SMAC4_02192 [WPJ63708.1]
  SMAC4_08682 [WPJ67295.1]
  SMAC4_03554 [WPJ65948.1]
  SMAC4_05015 [WPJ57443.1]
GTnc
  SMAC4_04422 [WPJ59889.1]
  SMAC4_00287 [WPJ59030.1]
  SMAC4_04376 [WPJ59840.1]
  SMAC4_03630 [WPJ66026.1]
  SMAC4_08769 [WPJ67272.1]
  SMAC4_05090 [WPJ60980.1]
  SMAC4_05158 [WPJ61049.1]
  SMAC4_05190 (fragment) [WPJ57308.1]
PL1
  SMAC4_01023 [WPJ62265.1]
PL3
  SMAC4_03570 [WPJ65964.1]
PL4
  SMAC4_03311 [WPJ66729.1]
PL20
  SMAC4_09293 [WPJ66315.1]
PL42
  SMAC4_00268 [WPJ59011.1]
CE1
  SMAC4_04165 (fragment) [WPJ64460.1]
  SMAC4_08194 [WPJ65171.1]
  SMAC4_01107 [WPJ62342.1]
  SMAC4_13549 [WPJ62574.1]
CE1+CBM1
  SMAC4_05677 [WPJ65517.1]
  SMAC4_01390 [WPJ58729.1]
CE3
  SMAC4_08989 [WPJ66281.1]
  SMAC4_04725 (fragment) [WPJ62000.1]
CE4
  SMAC4_07493 [WPJ65465.1]
  SMAC4_07866 [WPJ63983.1]
  SMAC4_00460 [WPJ59210.1]
CE5
  SMAC4_04107 [WPJ64388.1]
  SMAC4_07284 [WPJ62680.1]
  SMAC4_07285 [WPJ62679.1]
CE5+CBM1
  SMAC4_08973 [WPJ67245.1]
CE8
  SMAC4_06995 [WPJ67183.1]
CE9
  SMAC4_03837 (fragment) [WPJ66513.1]
CE12
  SMAC4_06011 [WPJ57716.1]
CE15
  SMAC4_08618 [WPJ65262.1]
  SMAC4_01549 [WPJ58563.1]
CE16
  SMAC4_00985 [WPJ62229.1]
CEnc
  SMAC4_02905 [WPJ58262.1]
AA1
  SMAC4_08663 [WPJ65237.1]
  SMAC4_09228 [WPJ65289.1]
  SMAC4_09572 (fragment) [WPJ65075.1]
  SMAC4_07233 [WPJ64192.1]
  SMAC4_06098 [WPJ65641.1]
  SMAC4_09326 [WPJ62787.1]
  SMAC4_02760 [WPJ60407.1]
  SMAC4_01222 [WPJ58901.1]
  SMAC4_09721 (fragment) [WPJ61287.1]
  SMAC4_03042 [WPJ61876.1]
  SMAC4_08961 [WPJ61656.1]
AA3
  SMAC4_09229 [WPJ65290.1]
  SMAC4_08924 [WPJ64024.1]
  SMAC4_05626 [WPJ62503.1]
  SMAC4_09243 [WPJ59623.1]
  SMAC4_09244 [WPJ59624.1]
  SMAC4_00180 [WPJ58921.1]
AA4
  SMAC4_00547 [WPJ59299.1]
AA5
  SMAC4_04850 [WPJ59425.1]
AA6
  SMAC4_00501 [WPJ59251.1]
AA7
  SMAC4_07862 [WPJ63987.1]
  SMAC4_05147 [WPJ61039.1]
AA8
  SMAC4_00030 [WPJ64565.1]
  SMAC4_03306 [WPJ66733.1]
  SMAC4_06839 [WPJ57683.1]
AA8+AA3
  SMAC4_06953 [WPJ67225.1]
AA8+AA3+CBM1
  SMAC4_02223 [WPJ63678.1]
AA9
  SMAC4_04105 [WPJ64386.1]
  SMAC4_08617 [WPJ65261.1]
  SMAC4_04106 [WPJ64387.1]
  SMAC4_09513 [WPJ63280.1]
  SMAC4_02729 [WPJ60440.1]
  SMAC4_06537 [WPJ60107.1]
  SMAC4_01217 [WPJ58906.1]
  SMAC4_03565 (fragment) [WPJ65959.1]
  SMAC4_03541 [WPJ65936.1]
  SMAC4_06951 [WPJ67227.1]
  SMAC4_06994 [WPJ67184.1]
  SMAC4_01808 [WPJ61499.1]
  SMAC4_03061 [WPJ61898.1]
AA9+CBM1
  SMAC4_04518 [WPJ62737.1]
  SMAC4_00529 [WPJ59281.1]
  SMAC4_03679 [WPJ66075.1]
  SMAC4_05160 [WPJ61051.1]
  SMAC4_06847 [WPJ57693.1]
  SMAC4_01515 [WPJ58586.1]
AA11
  SMAC4_04148 [WPJ64443.1]
  SMAC4_04067 [WPJ60188.1]
  SMAC4_06957 [WPJ67221.1]
  SMAC4_01500 [WPJ58613.1]
AA12
  SMAC4_00649 [WPJ66890.1]
  SMAC4_09305 [WPJ66548.1]
  SMAC4_08206 [WPJ61111.1]
AA13+CBM20
  SMAC4_06790 [WPJ64983.1]
AA16
  SMAC4_00031 [WPJ64564.1]
  SMAC4_00730 [WPJ66805.1]
CBM1
  SMAC4_07855 [WPJ63994.1]
  SMAC4_09488 [WPJ67312.1]
CBM1+CE15
  SMAC4_13321 [WPJ60945.1]
CBM1+CE16
  SMAC4_05675 [WPJ65520.1]
CBM1+GH5
  SMAC4_01445 [WPJ58675.1]
CBM1+GH6
  SMAC4_05052 [WPJ60937.1]
CBM13
  SMAC4_05833 [WPJ65301.1]
CBM18
  SMAC4_06434 [WPJ65749.1]
  SMAC4_09606 [WPJ61176.1]
  SMAC4_08515 [WPJ57172.1]
CBM18+CBM18+GH18
  SMAC4_09691 [WPJ57530.1]
CBM18+CE4
  SMAC4_05361 [WPJ63393.1]
CBM18+GH16
  SMAC4_02041 [WPJ63880.1]
CBM18+GH18
  SMAC4_09600 (fragment) [WPJ66368.1]
  SMAC4_09584 [WPJ61649.1]
CBM21
  SMAC4_04543 [WPJ62763.1]
CBM24+CBM24
  SMAC4_09426 [WPJ64088.1]
CBM32+AA5
  SMAC4_09672 [WPJ62730.1]
CBM35+GH26
  SMAC4_04545 [WPJ62765.1]
CBM48
  SMAC4_06292 [WPJ67097.1]
CBM48+GH13
  SMAC4_04163 [WPJ64458.1]
CBM50
  SMAC4_09122 [WPJ64070.1]
  SMAC4_09577 [WPJ62807.1]
  SMAC4_00873 [WPJ62113.1]
  SMAC4_04933 [WPJ57529.1]
CBM50+CBM18
  SMAC4_13354 [WPJ61163.1]
CBM50+CBM18+CBM18
  SMAC4_09703 [WPJ64079.1]
CBM50+CBM18+GH18
  SMAC4_13587 (fragment) [WPJ62721.1]
CBM50+CBM50
  SMAC4_02290 [WPJ63609.1]
  SMAC4_09851 [WPJ60369.1]
  SMAC4_03082 [WPJ61919.1]
  SMAC4_09692 [WPJ57531.1]
CBM50+CBM50+CBM18+GH18
  SMAC4_09659 [WPJ66377.1]
CBM50+CBM50+CBM50+CBM18
  SMAC4_13255 [WPJ60375.1]
CBM50+CBM50+CBM50+CBM18+GH18
  SMAC4_13946 [WPJ65554.1]
CBM50+CBM50+CBM50+CBM50
  SMAC4_09123 [WPJ64071.1]
  SMAC4_02289 [WPJ63610.1]
  SMAC4_13586 [WPJ62720.1]
  SMAC4_09599 [WPJ66369.1]
  SMAC4_09586 [WPJ61651.1]
CBM52
  SMAC4_02094 [WPJ63819.1]
CBM87+CE18
  SMAC4_08770 [WPJ67273.1]
CBMnc
  SMAC4_02677 [WPJ60492.1]

This is Sordaria macrospora SN1693.